Tricarboxylic acid cycle in Paenibacillus antri

Class: Carbohydrate metabolism. Proteins placed by automatic annotation (unreviewed entries).

Sub-pathway: oxaloacetate from (S)-malate (quinone route)
Step 1 of 1: malate dehydrogenase (quinone) (EC 1.1.5.4). Genes: mqo (FE782_24245, A0A5R9G1U2)
  (S)-malate + a quinone = a quinol + oxaloacetate [RHEA:46012]

Sub-pathway: isocitrate from oxaloacetate
Step 1 of 2: citrate synthase (unknown stereospecificity) (EC 2.3.3.16); citrate (Si)-synthase (EC 2.3.3.1). Genes: citZ (FE782_16725, A0A5R9GCY6)
  oxaloacetate + acetyl-CoA + H2O = citrate + CoA + H(+) [RHEA:16845]
Step 2 of 2: aconitate hydratase (EC 4.2.1.3); 2-methylisocitrate dehydratase (EC 4.2.1.99). Genes: acnA (FE782_27895, A0A5R9GC41)
  citrate = D-threo-isocitrate [RHEA:10336]
  (2S,3R)-3-hydroxybutane-1,2,3-tricarboxylate = 2-methyl-cis-aconitate + H2O [RHEA:17941]

Sub-pathway: succinate from succinyl-CoA (ligase route)
Step 1 of 1: succinate--CoA ligase (ADP-forming) (EC 6.2.1.5); succinate--CoA ligase (GDP-forming) (EC 6.2.1.4). Genes: sucC (FE782_22940, A0A5R9G0M6), sucD (FE782_22935, A0A5R9G218)
  succinate + ATP + CoA = succinyl-CoA + ADP + phosphate [RHEA:17661]
  GTP + succinate + CoA = succinyl-CoA + GDP + phosphate [RHEA:22120]
